# Cell cycle organisation > organelle division > plastid division > peptidoglycan system > GlcNAc:UDP-N-acetylmuramic acid pentapeptide-PP-undecaprenol formation

Organism: Capsicum annuum
Source: MapMan bin assignment (PLAZA 5.0)

Cell cycle organisation > organelle division > plastid division > peptidoglycan system > GlcNAc:UDP-N-acetylmuramic acid pentapeptide-PP-undecaprenol formation > enzyme MraY (1):
- CAN.G650.1

Cell cycle organisation > organelle division > plastid division > peptidoglycan system > GlcNAc:UDP-N-acetylmuramic acid pentapeptide-PP-undecaprenol formation > enzyme MurG (8):
CAN.G1014.20, CAN.G169.6, CAN.G1376.1, CAN.G1129.46, CAN.G1074.8, CAN.G138.1, CAN.G507.4, CAN.G46.28

Identifier: 13.6.1.8.3
Parent bin: Cell cycle organisation > organelle division > plastid division > peptidoglycan system
Child terms with annotated genes: Cell cycle organisation > organelle division > plastid division > peptidoglycan system > GlcNAc:UDP-N-acetylmuramic acid pentapeptide-PP-undecaprenol formation > enzyme MraY (1); Cell cycle organisation > organelle division > plastid division > peptidoglycan system > GlcNAc:UDP-N-acetylmuramic acid pentapeptide-PP-undecaprenol formation > enzyme MurG (8)
